Protein translocation > nucleus > nucleocytoplasmic transport > nuclear pore complex (NPC) > inner ring
Selaginella moellendorffii, MapMan bin assignment (PLAZA 5.0)

Identifier: 23.5.1.1.2
Parent bin: Protein translocation > nucleus > nucleocytoplasmic transport > nuclear pore complex (NPC)
Child terms with annotated genes: Protein translocation > nucleus > nucleocytoplasmic transport > nuclear pore complex (NPC) > inner ring > scaffold nucleoporin (NUP205) (1); Protein translocation > nucleus > nucleocytoplasmic transport > nuclear pore complex (NPC) > inner ring > scaffold nucleoporin (NUP188) (1); Protein translocation > nucleus > nucleocytoplasmic transport > nuclear pore complex (NPC) > inner ring > scaffold nucleoporin (NUP155) (2)

Protein translocation > nucleus > nucleocytoplasmic transport > nuclear pore complex (NPC) > inner ring > scaffold nucleoporin (NUP205) (1):
- SMO347G0235

Protein translocation > nucleus > nucleocytoplasmic transport > nuclear pore complex (NPC) > inner ring > scaffold nucleoporin (NUP188) (1):
SMO171G0108

Protein translocation > nucleus > nucleocytoplasmic transport > nuclear pore complex (NPC) > inner ring > scaffold nucleoporin (NUP155) (2):
- SMO306G0002
- SMO270G0006
